Regulon: Pbr018534.1 targets
Species: Pyrus bretschneideri
Database: PlantRegMap
Method: promoter scan with the factor's binding motif, no further support

Genes with the motif in their promoter (375):
Pbr000136.1, Pbr000314.1, Pbr000358.1, Pbr000397.1, Pbr000420.1, Pbr000530.1, Pbr000560.1, Pbr000773.1, Pbr000823.1, Pbr000868.1, Pbr000979.1, Pbr001001.1, Pbr001079.1, Pbr001097.1, Pbr001276.1, Pbr001320.1, Pbr001420.1, Pbr001667.1, Pbr001887.1, Pbr002121.1, Pbr002534.1, Pbr002657.1, Pbr002676.1, Pbr002727.1, Pbr002773.1,
Pbr002795.1, Pbr002831.1, Pbr003086.1, Pbr003161.1, Pbr003452.1, Pbr003581.1, Pbr003600.1, Pbr003635.1, Pbr003644.1, Pbr003690.1, Pbr003697.1, Pbr003707.1, Pbr003859.1, Pbr004245.1, Pbr004257.1, Pbr004279.1, Pbr004405.1, Pbr004725.1, Pbr004741.2, Pbr004790.1, Pbr005158.1, Pbr005209.1, Pbr005292.1, Pbr005347.1, Pbr005562.1,
Pbr005634.1, Pbr005644.1, Pbr005676.1, Pbr005772.1, Pbr005785.1, Pbr005789.1, Pbr006112.1, Pbr006141.1, Pbr006142.1, Pbr006178.1, Pbr006215.1, Pbr006275.1, Pbr006315.1, Pbr006316.1, Pbr006402.1, Pbr006436.1, Pbr006689.1, Pbr006814.1, Pbr006878.1, Pbr006964.1, Pbr006979.1, Pbr007005.1, Pbr007116.1, Pbr007236.1, Pbr007265.1,
Pbr007542.1, Pbr007667.1, Pbr007692.1, Pbr007777.1, Pbr007798.1, Pbr007850.1, Pbr008422.1, Pbr008817.1, Pbr009267.1, Pbr009268.1, Pbr009396.1, Pbr009472.1, Pbr009481.1, Pbr009485.1, Pbr009523.1, Pbr009524.1, Pbr009571.1, Pbr009811.1, Pbr010030.1, Pbr010147.1, Pbr010298.1, Pbr010332.1, Pbr010371.1, Pbr010503.2, Pbr010635.1,
Pbr010650.3, Pbr010695.1, Pbr010788.1, Pbr010855.1, Pbr011341.1, Pbr011405.1, Pbr011470.1, Pbr011602.1, Pbr011676.1, Pbr012001.1, Pbr012125.1, Pbr012129.1, Pbr012139.1, Pbr012494.1, Pbr012539.1, Pbr012601.1, Pbr012621.1, Pbr012656.1, Pbr012685.1, Pbr012732.1, Pbr012819.1, Pbr012862.1, Pbr012907.1, Pbr013063.1, Pbr013115.1,
Pbr013198.1, Pbr013220.1, Pbr013365.1, Pbr013419.1, Pbr013506.1, Pbr013537.1, Pbr013598.1, Pbr013721.1, Pbr013906.1, Pbr013935.1, Pbr013960.1, Pbr013972.1, Pbr014188.1, Pbr014411.1, Pbr014611.1, Pbr014667.1, Pbr014951.1, Pbr014995.1, Pbr015143.1, Pbr015164.1, Pbr015480.2, Pbr015576.1, Pbr015684.2, Pbr015698.1, Pbr015706.1,
Pbr015746.1, Pbr015909.1, Pbr015975.1, Pbr016047.1, Pbr016059.1, Pbr016268.1, Pbr016414.1, Pbr016624.1, Pbr016830.1, Pbr016866.1, Pbr016924.1, Pbr017437.1, Pbr017552.1, Pbr017569.1, Pbr017570.1, Pbr017596.1, Pbr017632.1, Pbr017889.1, Pbr017952.1, Pbr018052.1, Pbr018598.1, Pbr018674.1, Pbr018758.1, Pbr018761.1, Pbr019085.1,
Pbr019108.1, Pbr019372.1, Pbr019510.1, Pbr019528.1, Pbr019793.1, Pbr019817.1, Pbr019875.1, Pbr019915.1, Pbr019991.1, Pbr020007.1, Pbr020033.1, Pbr020039.1, Pbr020043.1, Pbr020157.1, Pbr020199.2, Pbr020327.1, Pbr020476.1, Pbr020480.1, Pbr020785.1, Pbr021105.1, Pbr021264.1, Pbr021275.1, Pbr021678.1, Pbr021993.1, Pbr022004.1,
Pbr022019.1, Pbr022446.1, Pbr022497.1, Pbr022732.1, Pbr022903.1, Pbr022916.2, Pbr023048.1, Pbr023215.1, Pbr023296.1, Pbr023424.1, Pbr023431.1, Pbr023452.1, Pbr023917.1, Pbr024120.1, Pbr024152.1, Pbr024192.1, Pbr024205.1, Pbr024393.1, Pbr024458.1, Pbr024528.1, Pbr024696.1, Pbr024858.1, Pbr024997.1, Pbr024998.1, Pbr025003.1,
Pbr025011.1, Pbr025040.1, Pbr025136.1, Pbr025161.1, Pbr025256.1, Pbr025381.1, Pbr025468.1, Pbr025526.1, Pbr025658.1, Pbr025694.1, Pbr026563.1, Pbr026636.1, Pbr026742.1, Pbr026761.1, Pbr026780.1, Pbr026823.1, Pbr026964.1, Pbr027194.1, Pbr027550.1, Pbr027649.1, Pbr027785.1, Pbr027977.1, Pbr027996.1, Pbr028444.1, Pbr028469.1,
Pbr028781.1, Pbr028817.1, Pbr029058.1, Pbr029107.1, Pbr029279.1, Pbr029535.1, Pbr029694.1, Pbr029701.1, Pbr029709.1, Pbr029789.1, Pbr029865.1, Pbr029878.1, Pbr029917.1, Pbr029940.1, Pbr030216.1, Pbr030237.1, Pbr030422.1, Pbr030493.1, Pbr030619.1, Pbr031054.2, Pbr031085.1, Pbr031181.1, Pbr031251.1, Pbr031259.2, Pbr031310.1,
Pbr031446.1, Pbr031830.1, Pbr031882.2, Pbr031921.1, Pbr031944.1, Pbr031985.1, Pbr032002.1, Pbr032081.1, Pbr032131.1, Pbr032141.1, Pbr032413.2, Pbr032632.1, Pbr032712.1, Pbr032763.1, Pbr032817.1, Pbr032819.1, Pbr033046.1, Pbr033327.1, Pbr033616.1, Pbr033729.1, Pbr033760.1, Pbr033901.1, Pbr034007.1, Pbr034027.1, Pbr034049.1,
Pbr034562.1, Pbr034567.1, Pbr034772.1, Pbr035034.1, Pbr035049.1, Pbr035085.1, Pbr035094.1, Pbr035477.1, Pbr035478.1, Pbr035694.1, Pbr035765.1, Pbr035768.1, Pbr035845.1, Pbr036117.1, Pbr036263.1, Pbr036356.1, Pbr036386.1, Pbr036470.1, Pbr037085.1, Pbr037113.1, Pbr037182.1, Pbr037252.1, Pbr037270.1, Pbr037318.1, Pbr037422.1,
Pbr037608.1, Pbr037775.1, Pbr037782.1, Pbr037835.1, Pbr037879.1, Pbr037900.1, Pbr038103.1, Pbr038254.1, Pbr038268.1, Pbr038271.1, Pbr038498.1, Pbr038981.1, Pbr039048.1, Pbr039081.1, Pbr039189.1, Pbr039217.1, Pbr039395.1, Pbr039525.1, Pbr039529.1, Pbr039554.1, Pbr039863.1, Pbr040170.1, Pbr040204.1, Pbr040224.1, Pbr040348.1,
Pbr040430.1, Pbr040476.1, Pbr040601.1, Pbr040663.1, Pbr041084.1, Pbr041169.1, Pbr041186.1, Pbr041259.1, Pbr041651.1, Pbr041697.1, Pbr041891.1, Pbr042055.1, Pbr042257.1, Pbr042282.1, Pbr042295.1, Pbr042388.1, Pbr042403.1, Pbr042651.1, Pbr042686.1, Pbr042771.1, Pbr042781.1, Pbr042813.1, Pbr042866.1, Pbr042902.1, Pbr042903.1
